Pyridoxine 5'-phosphate biosynthesis in Gimesia panareensis

Class: Cofactor biosynthesis. Proteins placed by automatic annotation (unreviewed entries).

Sub-pathway: pyridoxine 5'-phosphate from D-erythrose 4-phosphate
Step 3 of 5: phosphoserine transaminase (EC 2.6.1.52). Genes: serC (Enr10x_34690, A0A517Q925)
  O-phospho-L-serine + 2-oxoglutarate = 3-phosphooxypyruvate + L-glutamate [RHEA:14329]
  4-(phosphooxy)-L-threonine + 2-oxoglutarate = (R)-3-hydroxy-2-oxo-4-phosphooxybutanoate + L-glutamate [RHEA:16573]
Step 5 of 5: pyridoxine 5'-phosphate synthase (EC 2.6.99.2). Genes: pdxJ (Enr10x_40400, A0A517QAT2)
  3-amino-2-oxopropyl phosphate + 1-deoxy-D-xylulose 5-phosphate = pyridoxine 5'-phosphate + phosphate + 2 H2O + H(+) [RHEA:15265]
